Polypeptide chain elongation in Paucilactobacillus nenjiangensis

Class: Protein biosynthesis. Proteins placed by automatic annotation (unreviewed entries).

Other members. Genes: efp (F0161_05385, A0A5P1X541)
